A KEGG organism pathway
Organism: Sediminicurvatus halobius (Prokaryotes > Bacteria > other Gammaproteobacteria > Sediminicurvatus)
Derived from the reference map by orthology, which does not show that the pathway is active here.

Reaction sequence 1:
1. 5-Phospho-alpha-D-ribose 1-diphosphate + L-Glutamine => 5-Phosphoribosylamine. 5-Phosphoribosylamine + Diphosphate + L-Glutamate <=> L-Glutamine + 5-Phospho-alpha-D-ribose 1-diphosphate + H2O (R01072, EC 2.4.2.14). Catalysed by amidophosphoribosyltransferase: purF (LMH63_04940).
2. 5-Phosphoribosylamine => 5'-Phosphoribosylglycinamide. ATP + 5-Phosphoribosylamine + Glycine <=> ADP + Orthophosphate + 5'-Phosphoribosylglycinamide (R04144, EC 6.3.4.13). Catalysed by phosphoribosylamine---glycine ligase: purD (LMH63_14340).
3. 5'-Phosphoribosylglycinamide => 5'-Phosphoribosyl-N-formylglycinamide. 10-Formyltetrahydrofolate + 5'-Phosphoribosylglycinamide <=> Tetrahydrofolate + 5'-Phosphoribosyl-N-formylglycinamide (R04325, EC 2.1.2.2). Catalysed by phosphoribosylglycinamide formyltransferase 1: purN (LMH63_14265).
4. 5'-Phosphoribosyl-N-formylglycinamide => 2-(Formamido)-N1-(5'-phosphoribosyl)acetamidine. ATP + 5'-Phosphoribosyl-N-formylglycinamide + L-Glutamine + H2O <=> ADP + Orthophosphate + 2-(Formamido)-N1-(5'-phosphoribosyl)acetamidine + L-Glutamate (R04463, EC 6.3.5.3). Catalysed by phosphoribosylformylglycinamidine synthase: purL (LMH63_03175).
5. 2-(Formamido)-N1-(5'-phosphoribosyl)acetamidine => Aminoimidazole ribotide. ATP + 2-(Formamido)-N1-(5'-phosphoribosyl)acetamidine <=> ADP + Orthophosphate + Aminoimidazole ribotide (R04208, EC 6.3.3.1). Catalysed by phosphoribosylformylglycinamidine cyclo-ligase: purM (LMH63_14260).
6. Aminoimidazole ribotide => 5-Carboxyamino-1-(5-phospho-D-ribosyl)imidazole. ATP + Aminoimidazole ribotide + HCO3- <=> ADP + Orthophosphate + 5-Carboxyamino-1-(5-phospho-D-ribosyl)imidazole (R07404, EC 6.3.4.18). Catalysed by 5-(carboxyamino)imidazole ribonucleotide synthase: LMH63_16535.
7. 5-Carboxyamino-1-(5-phospho-D-ribosyl)imidazole <=> 1-(5-Phospho-D-ribosyl)-5-amino-4-imidazolecarboxylate (R07405, EC 5.4.99.18). Catalysed by 5-(carboxyamino)imidazole ribonucleotide mutase: purE (LMH63_16540).
8. 1-(5-Phospho-D-ribosyl)-5-amino-4-imidazolecarboxylate <=> 1-(5'-Phosphoribosyl)-5-amino-4-(N-succinocarboxamide)-imidazole. ATP + 1-(5-Phospho-D-ribosyl)-5-amino-4-imidazolecarboxylate + L-Aspartate <=> ADP + Orthophosphate + 1-(5'-Phosphoribosyl)-5-amino-4-(N-succinocarboxamide)-imidazole (R04591, EC 6.3.2.6). Catalysed by phosphoribosylaminoimidazole-succinocarboxamide synthase: LMH63_01845.
9. 1-(5'-Phosphoribosyl)-5-amino-4-(N-succinocarboxamide)-imidazole <=> 1-(5'-Phosphoribosyl)-5-amino-4-imidazolecarboxamide. 1-(5'-Phosphoribosyl)-5-amino-4-(N-succinocarboxamide)-imidazole <=> Fumarate + 1-(5'-Phosphoribosyl)-5-amino-4-imidazolecarboxamide (R04559, EC 4.3.2.2). Catalysed by adenylosuccinate lyase: purB (LMH63_11225).
10. 1-(5'-Phosphoribosyl)-5-amino-4-imidazolecarboxamide => 1-(5'-Phosphoribosyl)-5-formamido-4-imidazolecarboxamide. 10-Formyltetrahydrofolate + 1-(5'-Phosphoribosyl)-5-amino-4-imidazolecarboxamide <=> Tetrahydrofolate + 1-(5'-Phosphoribosyl)-5-formamido-4-imidazolecarboxamide (R04560, EC 2.1.2.3). Catalysed by phosphoribosylaminoimidazolecarboxamide formyltransferase / IMP cyclohydrolase: purH (LMH63_14345).
11. 1-(5'-Phosphoribosyl)-5-formamido-4-imidazolecarboxamide <=> IMP. IMP + H2O <=> 1-(5'-Phosphoribosyl)-5-formamido-4-imidazolecarboxamide (R01127, EC 3.5.4.10). Catalysed by phosphoribosylaminoimidazolecarboxamide formyltransferase / IMP cyclohydrolase: purH.

Reaction sequence 2:
1. IMP => Xanthosine 5'-phosphate. IMP + NAD+ + H2O <=> Xanthosine 5'-phosphate + NADH + H+ (R01130, EC 1.1.1.205). Catalysed by IMP dehydrogenase: guaB (LMH63_09775).
2. Xanthosine 5'-phosphate => GMP. ATP + Xanthosine 5'-phosphate + Ammonia <=> AMP + Diphosphate + GMP (R01230, EC 6.3.5.2). Catalysed by GMP synthase (glutamine-hydrolysing): LMH63_08115, guaA (LMH63_09785). Alternatively: ATP + Xanthosine 5'-phosphate + L-Glutamine + H2O <=> AMP + Diphosphate + GMP + L-Glutamate (R01231, EC 6.3.5.2). Catalysed by GMP synthase (glutamine-hydrolysing): LMH63_08115, guaA.
3. GMP <=> GDP. ATP + GMP <=> ADP + GDP (R00332, EC 2.7.4.8). Catalysed by guanylate kinase: gmk (LMH63_01500).
4. GDP <=> GTP. ATP + GDP <=> ADP + GTP (R00330, EC 2.7.4.6). Catalysed by nucleoside-diphosphate kinase: ndk (LMH63_13095).

Reaction sequence 3:
1. IMP => N6-(1,2-Dicarboxyethyl)-AMP. GTP + IMP + L-Aspartate <=> GDP + Orthophosphate + N6-(1,2-Dicarboxyethyl)-AMP (R01135, EC 6.3.4.4). Catalysed by adenylosuccinate synthase: LMH63_13545.
2. N6-(1,2-Dicarboxyethyl)-AMP => AMP. N6-(1,2-Dicarboxyethyl)-AMP <=> Fumarate + AMP (R01083, EC 4.3.2.2). Catalysed by adenylosuccinate lyase: purB.
3. AMP <=> ADP. ATP + AMP <=> 2 ADP (R00127, EC 2.7.4.3). Catalysed by adenylate kinase: adk (LMH63_13055).
4. ADP <=> ATP. ATP + NDP <=> ADP + Nucleoside triphosphate (R00331, EC 2.7.4.6). Catalysed by nucleoside-diphosphate kinase: ndk.

Reaction sequence 4:
1. ADP => dADP. dADP + Thioredoxin disulfide + H2O <=> Thioredoxin + ADP (R02017, EC 1.17.4.1). Catalysed by ribonucleoside-diphosphate reductase alpha chain: LMH63_05770.
2. dADP <=> dATP. ATP + dADP <=> ADP + dATP (R01137, EC 2.7.4.6). Catalysed by nucleoside-diphosphate kinase: ndk.
3. New starting compound: GDP => dGDP. dGDP + Thioredoxin disulfide + H2O <=> GDP + Thioredoxin (R02019, EC 1.17.4.1). Catalysed by ribonucleoside-diphosphate reductase alpha chain: LMH63_05770.
4. dGDP <=> dGTP. ATP + dGDP <=> ADP + dGTP (R01857, EC 2.7.4.6). Catalysed by nucleoside-diphosphate kinase: ndk.
5. New starting compound: CDP => dCDP. dCDP + Thioredoxin disulfide + H2O <=> Thioredoxin + CDP (R02024, EC 1.17.4.1). Catalysed by ribonucleoside-diphosphate reductase alpha chain: LMH63_05770.
6. dCDP => dCTP. ATP + dCDP <=> ADP + dCTP (R02326, EC 2.7.4.6). Catalysed by nucleoside-diphosphate kinase: ndk.
7. New starting compound: UDP => dUDP. dUDP + Thioredoxin disulfide + H2O <=> Thioredoxin + UDP (R02018, EC 1.17.4.1). Catalysed by ribonucleoside-diphosphate reductase alpha chain: LMH63_05770.
8. dUDP => dUTP. ATP + dUDP <=> ADP + dUTP (R02331, EC 2.7.4.6). Catalysed by nucleoside-diphosphate kinase: ndk.

Reaction sequence 5 (genes listed for only part of it):
1. AMP => IMP. Reaction R00181. No gene is listed for this step.
2. IMP => Inosine. IMP + H2O <=> Inosine + Orthophosphate (R01126, EC 3.1.3.5). Catalysed by 5'/3'-nucleotidase: surE (LMH63_10230).
3. From the substrate of step 1: AMP => Adenosine. AMP + H2O <=> Adenosine + Orthophosphate (R00183, EC 3.1.3.5). Catalysed by 5'/3'-nucleotidase: surE.
4. Adenosine => Inosine. Adenosine + H2O <=> Inosine + Ammonia (R01560, EC 3.5.4.4). Catalysed by purine-nucleoside/S-methyl-5'-thioadenosine phosphorylase / adenosine deaminase: pgeF (LMH63_02145).
5. Inosine <=> Hypoxanthine. Inosine + Orthophosphate <=> Hypoxanthine + alpha-D-Ribose 1-phosphate (R01863, EC 2.4.2.1). Catalysed by purine-nucleoside/S-methyl-5'-thioadenosine phosphorylase / adenosine deaminase: pgeF.
6. Hypoxanthine => Xanthine. Reaction R01768 or R01769. No gene is listed for this step.
7. Xanthine => Urate. Reaction R02103 or R02107. No gene is listed for this step.

Reaction sequence 6 (genes listed for only part of it):
1. GMP => Guanosine. GMP + H2O <=> Guanosine + Orthophosphate (R01227, EC 3.1.3.5). Catalysed by 5'/3'-nucleotidase: surE.
2. Guanosine <=> Guanine. Guanosine + Orthophosphate <=> Guanine + alpha-D-Ribose 1-phosphate (R02147, EC 2.4.2.1). Catalysed by purine-nucleoside/S-methyl-5'-thioadenosine phosphorylase / adenosine deaminase: pgeF.
3. Guanine => Xanthine. Reaction R01676. No gene is listed for this step.
4. Xanthine => Urate. Reaction R02103 or R02107. No gene is listed for this step.

Further reactions:
- (S)-Allantoin <=> Allantoate. (S)-Allantoin + H2O <=> Allantoate (R02425, EC 3.5.2.5). Catalysed by allantoinase: puuE (LMH63_08860).
- Allantoate <=> Urea. Allantoate + H2O <=> (S)-Ureidoglycolate + Urea (R02422, EC 3.5.3.4). Catalysed by allantoicase: alc (LMH63_08870).
- D-Ribose 5-phosphate => 5-Phospho-alpha-D-ribose 1-diphosphate. ATP + D-Ribose 5-phosphate <=> AMP + 5-Phospho-alpha-D-ribose 1-diphosphate (R01049, EC 2.7.6.1). Catalysed by ribose-phosphate pyrophosphokinase: LMH63_04035, LMH63_07180.
- 1-(5'-Phosphoribosyl)-5-amino-4-imidazolecarboxamide <=> 5-Amino-4-imidazolecarboxyamide. 1-(5'-Phosphoribosyl)-5-amino-4-imidazolecarboxamide + Diphosphate <=> 5-Amino-4-imidazolecarboxyamide + 5-Phospho-alpha-D-ribose 1-diphosphate (R04378, EC 2.4.2.7). Catalysed by adenine phosphoribosyltransferase: LMH63_02035.
- AMP => Adenine. AMP + H2O <=> Adenine + D-Ribose 5-phosphate (R00182, EC 3.2.2.4). Catalysed by AMP nucleosidase: LMH63_14475.
- Hypoxanthine => IMP. IMP + Diphosphate <=> Hypoxanthine + 5-Phospho-alpha-D-ribose 1-diphosphate (R01132, EC 2.4.2.8). Catalysed by hypoxanthine phosphoribosyltransferase: LMH63_12210.
- dAMP <=> dADP. ATP + dAMP <=> ADP + dADP (R01547, EC 2.7.4.3). Catalysed by adenylate kinase: adk.
- dAMP <=> Deoxyadenosine. dAMP + H2O <=> Deoxyadenosine + Orthophosphate (R02088, EC 3.1.3.5). Catalysed by 5'/3'-nucleotidase: surE.
- AMP <=> Adenine. AMP + Diphosphate <=> Adenine + 5-Phospho-alpha-D-ribose 1-diphosphate (R00190, EC 2.4.2.7). Catalysed by adenine phosphoribosyltransferase: LMH63_02035.
- Adenosine <=> AMP. ATP + Adenosine <=> ADP + AMP (R00185, EC 2.7.1.20). Catalysed by adenosine kinase: LMH63_03515.
- Adenosine <=> Adenine. Adenosine + Orthophosphate <=> Adenine + alpha-D-Ribose 1-phosphate (R01561, EC 2.4.2.1). Catalysed by purine-nucleoside/S-methyl-5'-thioadenosine phosphorylase / adenosine deaminase: pgeF.
- Xanthine => Xanthosine 5'-phosphate. Xanthosine 5'-phosphate + Diphosphate <=> Xanthine + 5-Phospho-alpha-D-ribose 1-diphosphate (R02142, EC 2.4.2.8). Catalysed by hypoxanthine phosphoribosyltransferase: LMH63_12210.
- Xanthosine 5'-phosphate => Xanthosine. Xanthosine 5'-phosphate + H2O <=> Xanthosine + Orthophosphate (R02719, EC 3.1.3.5). Catalysed by 5'/3'-nucleotidase: surE.
- (S)-Allantoin <=> (R)(-)-Allantoin (R03925, EC 5.1.99.3). Catalysed by allantoin racemase: LMH63_08850.
- (S)-Ureidoglycolate <=> Urea + Glyoxylate. (S)-Ureidoglycolate <=> Glyoxylate + Urea (R00776, EC 4.3.2.3). Catalysed by ureidoglycolate lyase: LMH63_08865.
- Urea => HCO3- + Ammonia. Urea + 2 H2O <=> HCO3- + 2 Ammonia (R13420, EC 3.5.1.5). Catalysed by urease subunit alpha: ureC (LMH63_17740); urease subunit beta: LMH63_17745; urease subunit gamma: LMH63_17750.
- Oxamate => Oxalate + Ammonia. Oxamate + H2O <=> Oxalate + Ammonia (R11617, EC 3.5.1.126). Catalysed by oxamate amidohydrolase: LMH63_01060.
- P1,P4-Bis(5'-adenosyl)tetraphosphate => ADP. P1,P4-Bis(5'-adenosyl)tetraphosphate + H2O <=> 2 ADP (R00125, EC 3.6.1.41). Catalysed by bis(5'-nucleosyl)-tetraphosphatase (symmetrical): LMH63_03860.
- P1,P4-Bis(5'-adenosyl)tetraphosphate => ATP. P1,P4-Bis(5'-adenosyl)tetraphosphate + H2O <=> ATP + AMP (R00184, EC 3.6.1.17). Catalysed by bis(5'-nucleosidyl)-tetraphosphatase: LMH63_01375.
- ATP => AMP. ATP + H2O <=> AMP + Diphosphate (R00087, EC 3.6.1.9). Catalysed by nucleoside triphosphate diphosphatase: mazG (LMH63_12265).
- 3',5'-Cyclic AMP => AMP. 3',5'-Cyclic AMP + H2O <=> AMP (R00191, EC 3.1.4.53). Catalysed by 3',5'-cyclic-AMP phosphodiesterase: cpdA (LMH63_02820).
- Guanine => GMP. GMP + Diphosphate <=> Guanine + 5-Phospho-alpha-D-ribose 1-diphosphate (R01229, EC 2.4.2.8). Catalysed by hypoxanthine phosphoribosyltransferase: LMH63_12210.
- dGTP => dGMP. dGTP + H2O <=> dGMP + Diphosphate (R01855, EC 3.6.1.-). Catalysed by XTP/dITP diphosphohydrolase: rdgB (LMH63_01485).
- dGMP <=> Deoxyguanosine. dGMP + H2O <=> Deoxyguanosine + Orthophosphate (R01968, EC 3.1.3.5). Catalysed by 5'/3'-nucleotidase: surE.
- dGMP <=> dGDP. ATP + dGMP <=> ADP + dGDP (R02090, EC 2.7.4.8). Catalysed by guanylate kinase: gmk.
- N6-Succino-2-amino-2'-deoxyadenylate => dZMP. N6-Succino-2-amino-2'-deoxyadenylate <=> dZMP + Fumarate (R12851, EC 4.3.2.2). Catalysed by adenylosuccinate lyase: purB.
- dZMP => dZDP. dZMP + ATP <=> dZDP + ADP (R12852, EC 2.7.4.8). Catalysed by guanylate kinase: gmk.
- dZDP => dZTP. dZDP + ATP <=> dZTP + ADP (R12853, EC 2.7.4.6). Catalysed by nucleoside-diphosphate kinase: ndk.
- dGTP => Deoxyguanosine. dGTP + H2O <=> Deoxyguanosine + Triphosphate (R01856, EC 3.1.5.1). Catalysed by dGTPase: LMH63_01405.
- GTP => GMP. GTP + H2O <=> GMP + Diphosphate (R00426, EC 3.6.1.9). Catalysed by nucleoside triphosphate diphosphatase: mazG.
- GTP => Guanosine 3'-diphosphate 5'-triphosphate. ATP + GTP <=> AMP + Guanosine 3'-diphosphate 5'-triphosphate (R00429, EC 2.7.6.5). Catalysed by GTP pyrophosphokinase: relA (LMH63_07305); GTP diphosphokinase / guanosine-3',5'-bis(diphosphate) 3'-diphosphatase: spoT (LMH63_01510).
- Guanosine 3'-diphosphate 5'-triphosphate <=> Guanosine 3',5'-bis(diphosphate). Guanosine 3'-diphosphate 5'-triphosphate + H2O <=> Guanosine 3',5'-bis(diphosphate) + Orthophosphate (R03409, EC 3.6.1.11, 3.6.1.40). Catalysed by exopolyphosphatase / guanosine-5'-triphosphate,3'-diphosphate pyrophosphatase: ppx (LMH63_07450).
- Guanosine 3',5'-bis(diphosphate) <=> GDP. Guanosine 3',5'-bis(diphosphate) + H2O <=> GDP + Diphosphate (R00336, EC 3.1.7.2). Catalysed by GTP diphosphokinase / guanosine-3',5'-bis(diphosphate) 3'-diphosphatase: spoT.
- GTP => P1,P4-Bis(5'-guanosyl) tetraphosphate. P1,P4-Bis(5'-guanosyl) tetraphosphate + H2O <=> GTP + GMP (R01232, EC 3.6.1.17). Catalysed by bis(5'-nucleosidyl)-tetraphosphatase: LMH63_01375.
- IDP <=> ITP. ATP + IDP <=> ADP + ITP (R00722, EC 2.7.4.6). Catalysed by nucleoside-diphosphate kinase: ndk.
- ITP => IMP. ITP + H2O <=> IMP + Diphosphate (R00720, EC 3.6.1.66). Catalysed by XTP/dITP diphosphohydrolase: rdgB; nucleoside triphosphate diphosphatase: mazG.
- ADP-ribose => D-Ribose 5-phosphate. ADP-ribose + H2O <=> AMP + D-Ribose 5-phosphate (R01054, EC 3.6.1.13, 3.6.1.-). Catalysed by ADP-ribose diphosphatase: LMH63_11200; ADP compounds hydrolase: nudE (LMH63_16435).
- alpha-D-Ribose 1-phosphate <=> D-Ribose 5-phosphate (R01057, EC 5.4.2.2). Catalysed by phosphomannomutase / phosphoglucomutase: LMH63_16725.
- P1,P4-Bis(5'-xanthosyl) tetraphosphate => XTP. P1,P4-Bis(5'-xanthosyl) tetraphosphate + H2O <=> XTP + Xanthosine 5'-phosphate (R02805, EC 3.6.1.17). Catalysed by bis(5'-nucleosidyl)-tetraphosphatase: LMH63_01375.
- XTP => Xanthosine 5'-phosphate. XTP + H2O <=> Xanthosine 5'-phosphate + Diphosphate (R02720, EC 3.6.1.66). Catalysed by XTP/dITP diphosphohydrolase: rdgB.
- dIDP <=> dITP. ATP + dIDP <=> ADP + dITP (R03530, EC 2.7.4.6). Catalysed by nucleoside-diphosphate kinase: ndk.
- dITP => 2'-Deoxyinosine 5'-phosphate. dITP + H2O <=> 2'-Deoxyinosine 5'-phosphate + Diphosphate (R03531, EC 3.6.1.66). Catalysed by XTP/dITP diphosphohydrolase: rdgB.
- 3'-AMP => Adenosine. 3'-AMP + H2O <=> Adenosine + Orthophosphate (R01562, EC 3.1.3.6). Catalysed by 5'/3'-nucleotidase: surE.
- Guanosine 3'-phosphate => Guanosine. Guanosine 3'-phosphate + H2O <=> Guanosine + Orthophosphate (R02148, EC 3.1.3.6). Catalysed by 5'/3'-nucleotidase: surE.
- Sulfate => Adenylyl sulfate. ATP + Sulfate <=> Diphosphate + Adenylyl sulfate (R00529, EC 2.7.7.4). Catalysed by sulfate adenylyltransferase: LMH63_03585.

Other genes on the map:
- LMH63_12230: CYTH domain-containing protein
- LMH63_15285: hypothetical protein
- LMH63_16450: Zn-dependent hydrolase [K06016; EC 3.5.1.6, 3.5.1.87]

This pathway is Purine metabolism - Sediminicurvatus halobius.
KEGG pathway shai00230
Class: Metabolism > Nucleotide metabolism

Modules complete in this genome:
- De novo purine biosynthesis, PRPP + glutamine => IMP (M00048)
- Adenine ribonucleotide biosynthesis, IMP => ADP,ATP (M00049)
- Guanine ribonucleotide biosynthesis, IMP => GDP,GTP (M00050)
- PRPP biosynthesis, ribose-5P => PRPP (M00005)
